Organism: Colletotrichum sublineola. Proteins placed by automatic annotation (unreviewed entries).

Sub-pathway: L-leucine from 3-methyl-2-oxobutanoate
Step 2 of 4: 3-isopropylmalate dehydratase (EC 4.2.1.33). Genes: CSUB01_01534 (A0A066XA93)
  (2R,3S)-3-isopropylmalate = (2S)-2-isopropylmalate [RHEA:32287]
Step 3 of 4: 3-isopropylmalate dehydrogenase (EC 1.1.1.85). Genes: CSUB01_08523 (A0A066WUH7)
  (2R,3S)-3-isopropylmalate + NAD(+) = 4-methyl-2-oxopentanoate + CO2 + NADH [RHEA:32271]

Pathway: L-leucine biosynthesis (amino-acid biosynthesis) in Colletotrichum sublineola.
